# Lipid metabolism > glycerolipid biosynthesis > phosphatidylethanolamine > CDP-ethanolamine pathway

Organism: Lolium perenne
Source: MapMan bin assignment (PLAZA 5.0)

Lipid metabolism > glycerolipid biosynthesis > phosphatidylethanolamine > CDP-ethanolamine pathway > serine decarboxylase (2):
- V3.Lp_chr6_0G10570
- V3.Lp_chr2_0G16644

Lipid metabolism > glycerolipid biosynthesis > phosphatidylethanolamine > CDP-ethanolamine pathway > CTP:phosphorylethanolamine cytidylyltransferase (2):
V3.Lp_chr4_0G12760 V3.Lp_chr7_0.1G7380

Lipid metabolism > glycerolipid biosynthesis > phosphatidylethanolamine > CDP-ethanolamine pathway > aminoalcohol phosphotransferase (2):
- V3.Lp_chr7_0.1G1822
- V3.Lp_chr6_0G1750

Identifier: 5.2.4.1
Parent bin: Lipid metabolism > glycerolipid biosynthesis > phosphatidylethanolamine
Child terms with annotated genes: Lipid metabolism > glycerolipid biosynthesis > phosphatidylethanolamine > CDP-ethanolamine pathway > serine decarboxylase (2); Lipid metabolism > glycerolipid biosynthesis > phosphatidylethanolamine > CDP-ethanolamine pathway > CTP:phosphorylethanolamine cytidylyltransferase (2); Lipid metabolism > glycerolipid biosynthesis > phosphatidylethanolamine > CDP-ethanolamine pathway > aminoalcohol phosphotransferase (2)
